Organism: Mycobacterium scrofulaceum. Proteins placed by automatic annotation (unreviewed entries).

Sub-pathway: menaquinol from 1,4-dihydroxy-2-naphthoate
Step 1 of 2: 1,4-dihydroxy-2-naphthoate polyprenyltransferase (EC 2.5.1.74). Genes: menA (BST44_26810, A0A1X0K007)
  an all-trans-polyprenyl diphosphate + 1,4-dihydroxy-2-naphthoate + H(+) = a 2-demethylmenaquinol + CO2 + diphosphate [RHEA:26478]
Step 2 of 2: demethylmenaquinone methyltransferase (EC 2.1.1.163). Genes: menG (BST44_07295, A0A1X0KI95)
  a 2-demethylmenaquinol + S-adenosyl-L-methionine = a menaquinol + S-adenosyl-L-homocysteine + H(+) [RHEA:42640]

Not placed at a step:
Member: o-succinylbenzoate synthase (EC 4.2.1.113). Genes: menC (BST44_07265, A0A1X0KIK0)
  (1R,6R)-6-hydroxy-2-succinyl-cyclohexa-2,4-diene-1-carboxylate = 2-succinylbenzoate + H2O [RHEA:10196]
Member: 2-succinyl-5-enolpyruvyl-6-hydroxy-3-cyclohexene-1-carboxylic-acid synthase (EC 2.2.1.9). Genes: menD (BST44_07275, A0A1X0KIY0)
  isochorismate + 2-oxoglutarate + H(+) = 5-enolpyruvoyl-6-hydroxy-2-succinyl-cyclohex-3-ene-1-carboxylate + CO2 [RHEA:25593]
Member: 1,4-dihydroxy-2-naphthoyl-CoA synthase (EC 4.1.3.36). Genes: menB (BST44_07235, A0A1X0KI85)
  2-succinylbenzoyl-CoA + H(+) = 1,4-dihydroxy-2-naphthoyl-CoA + H2O [RHEA:26562]

Pathway: menaquinone biosynthesis (quinol/quinone metabolism) in Mycobacterium scrofulaceum.
